# Nucleotide excision repair - Cornus florida (flowering dogwood)
KEGG pathway cflo03420
Organism: Cornus florida (flowering dogwood) (Eukaryotes > Plants > Eudicots > Dogwood family)
Genes are placed on KEGG's reference pathway by orthology. The organism may not use every step.
Only part of this genome's gene assignments is listed here.
Class: Genetic Information Processing > Replication and repair

[Genes]
- 132286594: cyclin-dependent kinase 7 [K02202; EC 2.7.11.22, 2.7.11.23]
- 132270165: DNA polymerase epsilon subunit 1 [K02324; EC 2.7.7.7]
- 132293638: DNA polymerase epsilon subunit 2 [K02325; EC 2.7.7.7]
- 132267342: DNA polymerase delta subunit 1 [K02327; EC 2.7.7.7]
- 132313655: DNA polymerase delta subunit 2 [K02328]
- 132275960: DNA-directed RNA polymerase II subunit RPB1 [K03006; EC 2.7.7.6]
- 132306653: DNA-directed RNA polymerases I, II, and III subunit RPABC5 [K03007]
- 132274911: DNA-directed RNA polymerase II subunit RPB11 [K03008]
- 132307537: DNA-directed RNA polymerases I, II, and III subunit RPABC4 [K03009]
- 132277184: DNA-directed RNA polymerases I, II, and III subunit RPABC1 [K03013]
- 132271843: DNA-directed RNA polymerases I, II, and III subunit RPABC2 [K03014]
- 132269538: transcription initiation factor TFIIH subunit 2 [K03142]
- 132316561: transcription initiation factor TFIIH subunit 4 [K03144]
- 132277041: RING-box protein 1a-like [K03868; EC 2.3.2.32]
- 132311596: cullin 4 [K10609]
- 132311896: DNA damage-binding protein 1 [K10610]
- 132311798: replication factor C subunit 1 [K10754]
- 132313696: replication factor C subunit 3 [K10756]
- 132283332: ubiquitin receptor RAD23b-like [K10839]
- 132269054: DNA excision repair protein ERCC-6 [K10841]
- 132268940: DNA excision repair protein ERCC-2 [K10844; EC 5.6.2.3]
- 132283245: TFIIH basal transcription factor complex TTD-A subunit [K10845]
